Tyrosine, Tryptophan, and Phenylalanine Metabolism in Mycoplasma felis ATCC 23391
Subsystem of EMBL GEMs Mycoplasma felis ATCC 23391, a genome-scale metabolic model of Mycoplasma felis ATCC 23391. It holds 3 reactions.
The model file names no subsystems; reactions are grouped by the subsystem or pathway that their identifiers have in BiGG, VMH, KEGG or MetaCyc, so a group may be only a fragment of its pathway.

1. Tryptophanase (L-tryptophan) (TRPAS2), EC 4.1.99.1
   H2O + L-Tryptophan <-> Indole + Ammonium + Pyruvate  (cytosol)

2. Tyrosine transaminase (TYRTA), EC 2.6.1.1, 2.6.1.5, 2.6.1.57
   2-Oxoglutarate + L-Tyrosine <-> 3-(4-Hydroxyphenyl)pyruvate + L-Glutamate  (cytosol)

3. Indolepyruvate ferredoxin oxidoreductase (hydroxyphenylpyvurate) (IOR3b)
   3-(4-Hydroxyphenyl)pyruvate + CoA + Ferredoxin (oxidized form 4:2) <-> CO2 + H+ + 4 Hydroxyphenylacetyl CoA C29H42N7O18P3S + Ferredoxin (reduced form 4:2)  (cytosol)